Fructose and mannose metabolism - Nocardioides daphniae
KEGG pathway ndp00051
Organism: Nocardioides daphniae (Prokaryotes > Bacteria > Actinomycetota > Nocardioides)
The steps and any description are KEGG's general ones. This genome's genes are matched to them by orthology.
Class: Metabolism > Carbohydrate metabolism

[GDP-Man biosynthesis, Fru-6P => GDP-Man (module M01000, complete in this genome)]
1. D-Fructose 6-phosphate <=> D-Mannose 6-phosphate. D-Mannose 6-phosphate <=> D-Fructose 6-phosphate (R00772, EC 5.3.1.8). Catalysed by mannose-6-phosphate isomerase: E2C04_02830.
2. D-Mannose 6-phosphate <=> D-Mannose 1-phosphate (R01818, EC 5.4.2.8). Catalysed by phosphomannomutase: E2C04_12825.
3. D-Mannose 1-phosphate => GDP-mannose. GTP + D-Mannose 1-phosphate <=> Diphosphate + GDP-mannose (R00885, EC 2.7.7.13). Catalysed by mannose-1-phosphate guanylyltransferase: E2C04_12875.

[Further reactions]
GDP-mannose => GDP-4-dehydro-6-deoxy-D-mannose. GDP-mannose <=> GDP-4-dehydro-6-deoxy-D-mannose + H2O (R00888, EC 4.2.1.47). Catalysed by GDPmannose 4,6-dehydratase: E2C04_02860, gmd (E2C04_02865).
D-Fructose 1,6-bisphosphate <=> D-Glyceraldehyde 3-phosphate. D-Fructose 1,6-bisphosphate <=> Glycerone phosphate + D-Glyceraldehyde 3-phosphate (R01068, EC 4.1.2.13). Catalysed by fructose-bisphosphate aldolase, class II: fbaA (E2C04_02110).
D-Glyceraldehyde 3-phosphate <=> Glycerone phosphate (R01015, EC 5.3.1.1). Catalysed by triosephosphate isomerase (TIM): E2C04_08660.
D-Fructose 1-phosphate <=> Glycerone phosphate + D-Glyceraldehyde (R02568, EC 4.1.2.13). Catalysed by fructose-bisphosphate aldolase, class II: fbaA.
D-Allose 6-phosphate <=> D-Allulose 6-phosphate (R09030, EC 5.3.1.6). Catalysed by ribose 5-phosphate isomerase B: E2C04_05430.

[Modules complete in this genome]
GDP-Man biosynthesis, Fru-6P => GDP-Man (M01000)
